Vitamin B6 metabolism in Coprococcus eutactus ERR1203946
Subsystem of AGORA2 Coprococcus eutactus ERR1203946, a genome-scale metabolic model of Coprococcus eutactus ERR1203946, version 2.01. It holds 7 reactions and 7 genes.

reaction | equation | compartment | EC | gene rule | PMID
E4PD: Erythrose 4-phosphate dehydrogenase | D-Erythrose 4-phosphate + H2O + NAD+ <=> 4-Phospho-D-erythronate + 2 H+ + NADH | cytosol | 1.2.1.72 | ERR1203946.contigs.RAST.CDS.2738 | -
PLPS: Pyridoxine biosynthesis glutamine amidotransferase | Glyceraldehyde 3-phosphate + L-glutamine + D-ribulose 5-phosphate(2-) => L-glutamate + 3 H2O + H+ + phosphate + Pyridoxal 5-phosphate | cytosol | 2.4.2.- | ERR1203946.contigs.RAST.CDS.1522 or ERR1203946.contigs.RAST.CDS.1521 | -
OHPBAT: O-Phospho-4-hydroxy-L-threonine:2-oxoglutarate aminotransferase | L-glutamate + 2-Oxo-3-hydroxy-4-phosphobutanoate <=> 2-Oxoglutarate + O-Phospho-4-hydroxy-L-threonine | cytosol | 2.6.1.52 | ERR1203946.contigs.RAST.CDS.1285 | -
4HTHRS: 4-Hydroxy-L-threonine synthase | H2O + O-Phospho-4-hydroxy-L-threonine => 4-Hydroxy-L-threonine + phosphate | cytosol | 4.2.3.1 | ERR1203946.contigs.RAST.CDS.1642 | -
PYDAMK: Pyridoxamine Kinase | ATP + Pyridoxamine => ADP + H+ + Pyridoxamine 5-phosphate | cytosol | 2.7.1.35 | ERR1203946.contigs.RAST.CDS.1063 or ERR1203946.contigs.RAST.CDS.1074 | -
PYDXK: Pyridoxal Kinase | ATP + Pyridoxal => ADP + H+ + Pyridoxal 5-phosphate | cytosol | 2.7.1.35 | ERR1203946.contigs.RAST.CDS.1063 or ERR1203946.contigs.RAST.CDS.1074 | -
PYDXNK: Pyridoxine Kinase | ATP + Pyridoxine => ADP + H+ + Pyridoxine 5-phosphate | cytosol | 2.7.1.35 | ERR1203946.contigs.RAST.CDS.1063 or ERR1203946.contigs.RAST.CDS.1074 | -